A KEGG organism pathway
Organism: Thauera sinica (Prokaryotes > Bacteria > Betaproteobacteria > Thauera)
Genes are placed on KEGG's reference pathway by orthology. The organism may not use every step.

Reaction sequence 1:
(1) Pyruvate + Thiamin diphosphate => 2-(alpha-Hydroxyethyl)thiamine diphosphate. Pyruvate + Thiamin diphosphate <=> 2-(alpha-Hydroxyethyl)thiamine diphosphate + CO2 (R00014, EC 1.2.4.1). Catalysed by pyruvate dehydrogenase E1 component: aceE (CCZ27_12010).
(2) 2-(alpha-Hydroxyethyl)thiamine diphosphate + Enzyme N6-(lipoyl)lysine <=> [Dihydrolipoyllysine-residue acetyltransferase] S-acetyldihydrolipoyllysine + Thiamin diphosphate (R03270, EC 1.2.4.1). Catalysed by pyruvate dehydrogenase E1 component: aceE.
(3) [Dihydrolipoyllysine-residue acetyltransferase] S-acetyldihydrolipoyllysine => Acetyl-CoA + Enzyme N6-(dihydrolipoyl)lysine. Acetyl-CoA + Enzyme N6-(dihydrolipoyl)lysine <=> CoA + [Dihydrolipoyllysine-residue acetyltransferase] S-acetyldihydrolipoyllysine (R02569, EC 2.3.1.12). Catalysed by pyruvate dehydrogenase E2 component (dihydrolipoyllysine-residue acetyltransferase): aceF (CCZ27_12015).
  Alternative to steps 1-3: Pyruvate => Acetyl-CoA. Pyruvate + CoA + NAD+ <=> Acetyl-CoA + CO2 + NADH + H+ (R00209, EC 1.2.1.104). Catalysed by pyruvate dehydrogenase E1 component: aceE; dihydrolipoyl dehydrogenase: lpdA (CCZ27_06470), lpdA (CCZ27_12020), CCZ27_18725; pyruvate dehydrogenase E2 component (dihydrolipoyllysine-residue acetyltransferase): aceF. Alternatively: 2 Reduced ferredoxin + Acetyl-CoA + CO2 + 2 H+ <=> 2 Oxidized ferredoxin + Pyruvate + CoA (R01196, EC 1.2.7.1). Catalysed by pyruvate-ferredoxin/flavodoxin oxidoreductase: nifJ (CCZ27_20920). Alternatively: Pyruvate + CoA + Oxidized flavodoxin <=> Acetyl-CoA + CO2 + Reduced flavodoxin (R10866, EC 1.2.8.1). Catalysed by pyruvate-ferredoxin/flavodoxin oxidoreductase: nifJ.
(4) Enzyme N6-(dihydrolipoyl)lysine <=> Enzyme N6-(lipoyl)lysine. Enzyme N6-(dihydrolipoyl)lysine + NAD+ <=> Enzyme N6-(lipoyl)lysine + NADH + H+ (R07618, EC 1.8.1.4). Catalysed by dihydrolipoyl dehydrogenase: lpdA, CCZ27_18725.

Reaction sequence 2:
(1) Octanoyl-[acp] => [Lipoyl-carrier protein E2]-N6-octanoyl-L-lysine. Octanoyl-[acp] + Lipoyl-carrier protein E2 <=> [Lipoyl-carrier protein E2]-N6-octanoyl-L-lysine + Acyl-carrier protein (R12427, EC 2.3.1.181). Catalysed by lipoyl(octanoyl) transferase: CCZ27_21270.
(2) [Lipoyl-carrier protein E2]-N6-octanoyl-L-lysine => Enzyme N6-(dihydrolipoyl)lysine. [Lipoyl-carrier protein E2]-N6-octanoyl-L-lysine + [Fe-S] cluster scaffold protein carrying a [4Fe-4S]2+ cluster + 2 S-Adenosyl-L-methionine + 2 Reduced [2Fe-2S] ferredoxin + 8 H+ <=> Enzyme N6-(dihydrolipoyl)lysine + [Fe-S] cluster scaffold protein + 2 Hydrogen sulfide + 4 Fe2+ + 2 L-Methionine + 2 5'-Deoxyadenosine + 2 Oxidized [2Fe-2S] ferredoxin (R12423, EC 2.8.1.8). Catalysed by lipoyl synthase: lipA (CCZ27_21275).
(3) From the substrate of step 1: Octanoyl-[acp] => [Glycine cleavage system H]-N6-octanoyl-L-lysine. Octanoyl-[acp] + Glycine cleavage system H <=> [Glycine cleavage system H]-N6-octanoyl-L-lysine + Acyl-carrier protein (R12428, EC 2.3.1.181). Catalysed by lipoyl(octanoyl) transferase: CCZ27_21270.
(4) [Glycine cleavage system H]-N6-octanoyl-L-lysine => Dihydrolipoylprotein. [Glycine cleavage system H]-N6-octanoyl-L-lysine + [Fe-S] cluster scaffold protein carrying a [4Fe-4S]2+ cluster + 2 S-Adenosyl-L-methionine + 2 Reduced [2Fe-2S] ferredoxin + 8 H+ <=> Dihydrolipoylprotein + [Fe-S] cluster scaffold protein + 2 Hydrogen sulfide + 4 Fe2+ + 2 L-Methionine + 2 5'-Deoxyadenosine + 2 Oxidized [2Fe-2S] ferredoxin (R12424, EC 2.8.1.8). Catalysed by lipoyl synthase: lipA.

Reaction sequence 3:
(1) Glycine + Lipoylprotein <=> [Protein]-S8-aminomethyldihydrolipoyllysine + CO2 (R03425, EC 1.4.4.2). Catalysed by glycine cleavage system P protein (glycine dehydrogenase): gcvP (CCZ27_12055).
(2) [Protein]-S8-aminomethyldihydrolipoyllysine + Tetrahydrofolate <=> Dihydrolipoylprotein + 5,10-Methylenetetrahydrofolate + Ammonia (R04125, EC 2.1.2.10). Catalysed by glycine cleavage system T protein (aminomethyltransferase): gcvT (CCZ27_06230).
(3) Dihydrolipoylprotein <=> Lipoylprotein. Dihydrolipoylprotein + NAD+ <=> Lipoylprotein + NADH + H+ (R03815, EC 1.8.1.4). Catalysed by dihydrolipoyl dehydrogenase: lpdA, CCZ27_18725.
(4) From the substrate of step 2: Glycine + Tetrahydrofolate => Ammonia + 5,10-Methylenetetrahydrofolate. Glycine + Tetrahydrofolate + NAD+ <=> 5,10-Methylenetetrahydrofolate + Ammonia + CO2 + NADH + H+ (R01221, EC 1.4.1.27). Catalysed by glycine cleavage system P protein (glycine dehydrogenase): gcvP; dihydrolipoyl dehydrogenase: lpdA, CCZ27_18725; glycine cleavage system T protein (aminomethyltransferase): gcvT; glycine cleavage system H protein: gcvH (CCZ27_12050), CCZ27_20420.

Further reactions:
  2-Oxoglutarate + Thiamin diphosphate => 3-Carboxy-1-hydroxypropyl-ThPP. 2-Oxoglutarate + Thiamin diphosphate <=> 3-Carboxy-1-hydroxypropyl-ThPP + CO2 (R00621, EC 1.2.4.2). Catalysed by 2-oxoglutarate dehydrogenase E1 component: CCZ27_06460.
  3-Carboxy-1-hydroxypropyl-ThPP + Enzyme N6-(lipoyl)lysine <=> [Dihydrolipoyllysine-residue succinyltransferase] S-succinyldihydrolipoyllysine + Thiamin diphosphate (R03316, EC 1.2.4.2). Catalysed by 2-oxoglutarate dehydrogenase E1 component: CCZ27_06460.
  [Dihydrolipoyllysine-residue succinyltransferase] S-glutaryldihydrolipoyllysine => Enzyme N6-(dihydrolipoyl)lysine + Glutaryl-CoA. Glutaryl-CoA + Enzyme N6-(dihydrolipoyl)lysine <=> CoA + [Dihydrolipoyllysine-residue succinyltransferase] S-glutaryldihydrolipoyllysine (R02571, EC 2.3.1.61). Catalysed by 2-oxoglutarate dehydrogenase E2 component (dihydrolipoamide succinyltransferase): CCZ27_06465.
  [Dihydrolipoyllysine-residue succinyltransferase] S-succinyldihydrolipoyllysine => Succinyl-CoA + Enzyme N6-(dihydrolipoyl)lysine. Succinyl-CoA + Enzyme N6-(dihydrolipoyl)lysine <=> CoA + [Dihydrolipoyllysine-residue succinyltransferase] S-succinyldihydrolipoyllysine (R02570, EC 2.3.1.61). Catalysed by 2-oxoglutarate dehydrogenase E2 component (dihydrolipoamide succinyltransferase): CCZ27_06465.

This pathway is Lipoic acid metabolism - Thauera sinica.
KEGG pathway thk00785
Class: Metabolism > Metabolism of cofactors and vitamins

Modules complete in this genome:
  Glycine cleavage system (M00621)
  Pyruvate oxidation, pyruvate => acetyl-CoA (M00307)
  Lipoic acid biosynthesis, plants and bacteria, octanoyl-ACP => dihydrolipoyl-E2/H (M00881)
